IMP biosynthesis via de novo pathway in Blastococcus saxobsidens DD2

Class: Purine metabolism. Proteins placed by automatic annotation (unreviewed entries).

Sub-pathway: IMP from 5-formamido-1-(5-phospho-D-ribosyl)imidazole-4-carboxamide
Step 1 of 1: IMP cyclohydrolase (EC 3.5.4.10); phosphoribosylaminoimidazolecarboxamide formyltransferase (EC 2.1.2.3). Genes: purH (BLASA_4214, H6RLW0)
  IMP + H2O = 5-formamido-1-(5-phospho-D-ribosyl)imidazole-4-carboxamide [RHEA:18445]
  (6R)-10-formyltetrahydrofolate + 5-amino-1-(5-phospho-beta-D-ribosyl)imidazole-4-carboxamide = 5-formamido-1-(5-phospho-D-ribosyl)imidazole-4-carboxamide + (6S)-5,6,7,8-tetrahydrofolate [RHEA:22192]

Sub-pathway: N(1)-(5-phospho-D-ribosyl)glycinamide from 5-phospho-alpha-D-ribose 1-diphosphate
Step 1 of 2: amidophosphoribosyltransferase (EC 2.4.2.14). Genes: purF (BLASA_4640, H6RRF7)
  5-phospho-beta-D-ribosylamine + L-glutamate + diphosphate = 5-phospho-alpha-D-ribose 1-diphosphate + L-glutamine + H2O [RHEA:14905]
Step 2 of 2: phosphoribosylamine--glycine ligase (EC 6.3.4.13). Genes: purD (BLASA_4655, H6RRH0)
  5-phospho-beta-D-ribosylamine + glycine + ATP = N(1)-(5-phospho-beta-D-ribosyl)glycinamide + ADP + phosphate + H(+) [RHEA:17453]

Sub-pathway: N(2)-formyl-N(1)-(5-phospho-D-ribosyl)glycinamide from N(1)-(5-phospho-D-ribosyl)glycinamide (10-formyl THF route)
Step 1 of 1: phosphoribosylglycinamide formyltransferase 1 (EC 2.1.2.2). Genes: purN (BLASA_4215, H6RLW1)
  N(1)-(5-phospho-beta-D-ribosyl)glycinamide + (6R)-10-formyltetrahydrofolate = N(2)-formyl-N(1)-(5-phospho-beta-D-ribosyl)glycinamide + (6S)-5,6,7,8-tetrahydrofolate + H(+) [RHEA:15053]

Sub-pathway: 5-amino-1-(5-phospho-D-ribosyl)imidazole from N(2)-formyl-N(1)-(5-phospho-D-ribosyl)glycinamide
Step 1 of 2: phosphoribosylformylglycinamidine synthase (EC 6.3.5.3). Genes: purL (BLASA_4646, H6RRG3), purS (BLASA_4648, H6RRG5)
  N(2)-formyl-N(1)-(5-phospho-beta-D-ribosyl)glycinamide + L-glutamine + ATP + H2O = 2-formamido-N(1)-(5-O-phospho-beta-D-ribosyl)acetamidine + L-glutamate + ADP + phosphate + H(+) [RHEA:17129]
Step 1 of 2: phosphoribosylformylglycinamidine synthase (EC 6.3.5.3); glutaminase (EC 3.5.1.2). Genes: purQ (BLASA_4647, H6RRG4)
  N(2)-formyl-N(1)-(5-phospho-beta-D-ribosyl)glycinamide + L-glutamine + ATP + H2O = 2-formamido-N(1)-(5-O-phospho-beta-D-ribosyl)acetamidine + L-glutamate + ADP + phosphate + H(+) [RHEA:17129]
  L-glutamine + H2O = L-glutamate + NH4(+) [RHEA:15889]
Step 2 of 2: phosphoribosylformylglycinamidine cyclo-ligase (EC 6.3.3.1). Genes: purM (BLASA_4639, H6RRF6)
  2-formamido-N(1)-(5-O-phospho-beta-D-ribosyl)acetamidine + ATP = 5-amino-1-(5-phospho-beta-D-ribosyl)imidazole + ADP + phosphate + H(+) [RHEA:23032]

Sub-pathway: 5-amino-1-(5-phospho-D-ribosyl)imidazole-4-carboxylate from 5-amino-1-(5-phospho-D-ribosyl)imidazole (N5-CAIR route)
Step 1 of 2: 5-(carboxyamino)imidazole ribonucleotide synthase (EC 6.3.4.18). Genes: purK (BLASA_4141, H6RL01)
  5-amino-1-(5-phospho-beta-D-ribosyl)imidazole + hydrogencarbonate + ATP = 5-carboxyamino-1-(5-phospho-D-ribosyl)imidazole + ADP + phosphate + 2 H(+) [RHEA:19317]
Step 2 of 2: 5-(carboxyamino)imidazole ribonucleotide mutase (EC 5.4.99.18). Genes: purE (BLASA_4140, H6RL00)
  5-carboxyamino-1-(5-phospho-D-ribosyl)imidazole + H(+) = 5-amino-1-(5-phospho-D-ribosyl)imidazole-4-carboxylate [RHEA:13193]

Sub-pathway: 5-amino-1-(5-phospho-D-ribosyl)imidazole-4-carboxamide from 5-amino-1-(5-phospho-D-ribosyl)imidazole-4-carboxylate
Step 1 of 2: phosphoribosylaminoimidazolesuccinocarboxamide synthase (EC 6.3.2.6). Genes: purC (BLASA_4652, H6RRG7)
  5-amino-1-(5-phospho-D-ribosyl)imidazole-4-carboxylate + L-aspartate + ATP = (2S)-2-[5-amino-1-(5-phospho-beta-D-ribosyl)imidazole-4-carboxamido]succinate + ADP + phosphate + 2 H(+) [RHEA:22628]
Step 2 of 2: adenylosuccinate lyase (EC 4.3.2.2). Genes: purB (BLASA_4653, H6RRG8)
  (2S)-2-[5-amino-1-(5-phospho-beta-D-ribosyl)imidazole-4-carboxamido]succinate = 5-amino-1-(5-phospho-beta-D-ribosyl)imidazole-4-carboxamide + fumarate [RHEA:23920]
  N(6)-(1,2-dicarboxyethyl)-AMP = fumarate + AMP [RHEA:16853]

Sub-pathway: formate from 10-formyl-5,6,7,8-tetrahydrofolate
Step 1 of 1: formyltetrahydrofolate deformylase (EC 3.5.1.10). Genes: purU (BLASA_2611, H6RIU6)
  (6R)-10-formyltetrahydrofolate + H2O = (6S)-5,6,7,8-tetrahydrofolate + formate + H(+) [RHEA:19833]
